Pathway: Sulfur relay system - Stenotrophomonas aracearum
KEGG pathway sarc04122
Organism: Stenotrophomonas aracearum (Prokaryotes > Bacteria > other Gammaproteobacteria > Stenotrophomonas)
The steps and any description are KEGG's general ones. This genome's genes are matched to them by orthology.
Only part of this genome's gene assignments is listed here.
Class: Genetic Information Processing > Folding, sorting and degradation

Genes:
  mnmA (PDM28_08910): tRNA-uridine 2-sulfurtransferase [K00566; EC 2.8.1.13]
  thiS (PDM28_14980): sulfur carrier protein [K03154]
  moaCB (PDM28_09160): cyclic pyranopterin monophosphate synthase [K03637; EC 4.6.1.17]
  moaA (PDM28_09155): GTP 3',8-cyclase [K03639; EC 4.1.99.22]
  moeB (PDM28_08100): sulfur-carrier protein adenylyltransferase/sulfurtransferase [K21147; EC 2.7.7.80, 2.7.7.-, 2.8.1.11, 2.8.1.-]
